Potri.011G059300 targets
Populus trichocarpa, PlantRegMap

Method: promoter scan with the factor's binding motif, no further support

Genes with the motif in their promoter (255):
Potri.001G001900, Potri.001G068100, Potri.001G077100, Potri.001G093000, Potri.001G093300, Potri.001G105200, Potri.001G109700, Potri.001G111800, Potri.001G129700, Potri.001G130900, Potri.001G148400, Potri.001G154000, Potri.001G177600, Potri.001G177900, Potri.001G178100, Potri.001G178200, Potri.001G191700, Potri.001G211500, Potri.001G221400, Potri.001G238600, Potri.001G268900, Potri.001G270100, Potri.001G271400, Potri.001G285100, Potri.001G301700,
Potri.001G318000, Potri.001G337200, Potri.001G345200, Potri.001G389100, Potri.001G407900, Potri.001G416600, Potri.001G451500, Potri.001G455400, Potri.002G007800, Potri.002G039000, Potri.002G043800, Potri.002G078000, Potri.002G092700, Potri.002G094900, Potri.002G120500, Potri.002G126600, Potri.002G146900, Potri.002G169000, Potri.002G206900, Potri.002G247200, Potri.002G252500, Potri.002G263600, Potri.003G041300, Potri.003G050000, Potri.003G080700,
Potri.003G090600, Potri.003G092300, Potri.003G092600, Potri.003G095300, Potri.003G112700, Potri.003G130400, Potri.003G137600, Potri.003G154200, Potri.003G158600, Potri.003G173500, Potri.003G184000, Potri.003G184200, Potri.003G209300, Potri.003G209600, Potri.004G022100, Potri.004G028500, Potri.004G046500, Potri.004G079500, Potri.004G088700, Potri.004G123100, Potri.004G135200, Potri.004G138600, Potri.004G142200, Potri.004G157500, Potri.004G216300,
Potri.004G224500, Potri.004G232900, Potri.005G006300, Potri.005G013300, Potri.005G022300, Potri.005G022400, Potri.005G043800, Potri.005G044800, Potri.005G046500, Potri.005G058800, Potri.005G064400, Potri.005G144600, Potri.005G157600, Potri.005G188200, Potri.005G202900, Potri.005G220200, Potri.005G224000, Potri.005G232200, Potri.006G001100, Potri.006G005900, Potri.006G006900, Potri.006G041600, Potri.006G091200, Potri.006G104600, Potri.006G118600,
Potri.006G118900, Potri.006G122600, Potri.006G125000, Potri.006G130000, Potri.006G170400, Potri.006G186900, Potri.006G191200, Potri.006G200900, Potri.006G208600, Potri.006G212700, Potri.006G243800, Potri.006G275600, Potri.007G008300, Potri.007G026900, Potri.007G027000, Potri.007G031100, Potri.007G032900, Potri.007G051500, Potri.007G051600, Potri.007G068500, Potri.007G089000, Potri.007G093800, Potri.007G101000, Potri.007G123600, Potri.008G021200,
Potri.008G054000, Potri.008G059800, Potri.008G083100, Potri.008G085000, Potri.008G097300, Potri.008G110900, Potri.008G120900, Potri.008G150800, Potri.008G163700, Potri.008G171900, Potri.008G187100, Potri.009G015600, Potri.009G026300, Potri.009G046100, Potri.009G049500, Potri.009G095600, Potri.009G115600, Potri.009G144900, Potri.009G167900, Potri.010G007700, Potri.010G007800, Potri.010G008600, Potri.010G015300, Potri.010G060500, Potri.010G075800,
Potri.010G095200, Potri.010G095400, Potri.010G120300, Potri.010G124800, Potri.010G131000, Potri.010G140400, Potri.010G142300, Potri.010G142400, Potri.010G145600, Potri.010G167200, Potri.010G238600, Potri.010G243700, Potri.010G245000, Potri.011G058100, Potri.011G061900, Potri.011G079800, Potri.011G096900, Potri.011G107500, Potri.011G122200, Potri.012G018400, Potri.012G022200, Potri.012G030100, Potri.012G045700, Potri.012G053600, Potri.012G053800,
Potri.012G062900, Potri.012G095700, Potri.012G141600, Potri.013G029000, Potri.013G041400, Potri.013G061200, Potri.013G062900, Potri.013G064300, Potri.013G081400, Potri.013G082300, Potri.013G084200, Potri.013G089800, Potri.014G049200, Potri.014G073900, Potri.014G074300, Potri.014G074800, Potri.014G099400, Potri.014G110600, Potri.014G131100, Potri.014G156600, Potri.014G173400, Potri.014G181800, Potri.014G190900, Potri.014G192100, Potri.014G197700,
Potri.014G197800, Potri.015G001000, Potri.015G043400, Potri.015G102100, Potri.015G130200, Potri.016G045100, Potri.016G069400, Potri.016G093300, Potri.016G127100, Potri.017G020300, Potri.017G021400, Potri.017G034400, Potri.017G045000, Potri.017G051300, Potri.017G073300, Potri.017G085900, Potri.017G094500, Potri.017G095700, Potri.017G096300, Potri.017G098100, Potri.017G128400, Potri.017G147800, Potri.017G153000, Potri.018G031900, Potri.018G034500,
Potri.018G059100, Potri.018G059600, Potri.018G059700, Potri.018G060600, Potri.018G093200, Potri.018G093700, Potri.018G096400, Potri.018G102100, Potri.018G151400, Potri.019G017300, Potri.019G031100, Potri.019G044400, Potri.019G056100, Potri.019G073000, Potri.019G094300, Potri.019G094600, Potri.019G109700, Potri.T000200, Potri.T000800, Potri.T000900, Potri.T029100, Potri.T029200, Potri.T029500, Potri.T034300, Potri.T080300,
Potri.T085800, Potri.T097700, Potri.T162500, Potri.T173700, Potri.T178500
